EMBL GEMs Sphingopyxis granuli TFA: Folate Metabolism
Organism: Sphingopyxis granuli TFA
9 reactions and 8 genes.
The model file names no subsystems; reactions are grouped by the subsystem or pathway that their identifiers have in BiGG, VMH, KEGG or MetaCyc, so a group may be only a fragment of its pathway.

- NADPH + Folate => 7,8-Dihydrofolate + NADP+ in the cytosol. Folate reductase (EC 1.5.1.3), encoded by WP_067186343.1.
- Glycolaldehyde + H2O + NAD+ => Glycolate + 2 H+ + NADH in the cytosol. Glycolaldehyde dehydrogenase (EC 1.2.1.21), encoded by WP_067181304.1 or WP_067181594.1.
- ATP + 2 Amino 4 hydroxy 6 hydroxymethyl 7 8 dihydropteridine => AMP + H+ + 2 Amino 4 hydroxy 6 hydroxymethyl 7 8 dihydropteridine diphosphate in the cytosol. 2-amino-4-hydroxy-6-hydroxymethyldihydropteridine diphosphokinase, encoded by WP_082737220.1.
- 4-Aminobenzoate + 2 Amino 4 hydroxy 6 hydroxymethyl 7 8 dihydropteridine diphosphate => Dihydropteroate + Diphosphate in the cytosol. Dihydropteroate synthase (EC 2.5.1.15), encoded by WP_067183408.1 or WP_082737220.1.
- 5,10-Methylenetetrahydrofolate + NADP+ <=> 5,10-Methenyltetrahydrofolate + NADPH in the cytosol. Methylenetetrahydrofolate dehydrogenase (NADP) (EC 1.5.1.5), encoded by WP_067107245.1.
- H2O + 5,10-Methenyltetrahydrofolate <=> 10-Formyltetrahydrofolate + H+ in the cytosol. Methenyltetrahydrofolate cyclohydrolase (EC 3.5.4.9), encoded by WP_067107245.1.
- 10-Formyltetrahydrofolate + H2O => Formate + H+ + 5,6,7,8-Tetrahydrofolate in the cytosol. Formyltetrahydrofolate deformylase (EC 3.5.1.10), encoded by WP_067109207.1.
- 2 H+ + 5,10-Methylenetetrahydrofolate + NADH => 5-Methyltetrahydrofolate + NAD+ in the cytosol. 5,10-methylenetetrahydrofolate reductase (NADH) (EC 1.5.1.20), encoded by WP_067181225.1.
- H+ + 5,10-Methylenetetrahydrofolate + NADH => 5-Methyltetrahydrofolate + NAD+ in the cytosol. 5,10-methylenetetrahydrofolate reductase (NADH) (EC 1.5.1.20), encoded by WP_067181225.1.

Genes: WP_067183408.1, WP_082737220.1, WP_067186343.1, WP_067109207.1, WP_067181304.1, WP_067181594.1, WP_067107245.1, WP_067181225.1